Cell cycle organisation > mitosis and meiosis > metaphase to anaphase transition
Aegilops tauschii, MapMan bin assignment (PLAZA 5.0)

Identifier: 13.3.3
Parent bin: Cell cycle organisation > mitosis and meiosis
Child terms with annotated genes: Cell cycle organisation > mitosis and meiosis > metaphase to anaphase transition > Anaphase-Promoting Complex/Cyclosome (APC/C)-dependent ubiquitination (24)

Cell cycle organisation > mitosis and meiosis > metaphase to anaphase transition > Anaphase-Promoting Complex/Cyclosome (APC/C)-dependent ubiquitination (24):
- AET1Gv20242100
- AET1Gv20558500
- AET1Gv20994600
- AET2Gv20752700
- AET2Gv20771500
- AET2Gv20970400
- AET3Gv20213600
- AET3Gv20421800
- AET3Gv21235200
- AET4Gv20010600
- AET4Gv20489900
- AET4Gv20583700
- AET4Gv20808500
- AET5Gv20065400
- AET5Gv20466300
- AET5Gv20636600
- AET6Gv20551400
- AET6Gv20651200
- AET6Gv20685300
- AET6Gv20856200
- AET6Gv20912800
- AET7Gv20726700
- AET7Gv20969100
- AET7Gv21059800
